Organism: Pseudoduganella rivuli. Proteins placed by automatic annotation (unreviewed entries).

Sub-pathway: L-homoserine from L-aspartate
Step 1 of 3: aspartate kinase (EC 2.7.2.4). Genes: GJ700_10030 (A0A7X2IL68), GJ700_19020 (A0A7X2IQ94)
  L-aspartate + ATP = 4-phospho-L-aspartate + ADP [RHEA:23776]
Step 2 of 3: aspartate-semialdehyde dehydrogenase (EC 1.2.1.11). Genes: asd (GJ700_25175, A0A7X2IS07)
  L-aspartate 4-semialdehyde + phosphate + NADP(+) = 4-phospho-L-aspartate + NADPH + H(+) [RHEA:24284]

Sub-pathway: L-methionine from L-homocysteine (MetE route)
Step 1 of 1: 5-methyltetrahydropteroyltriglutamate--homocysteine S-methyltransferase (EC 2.1.1.14). Genes: metE (GJ700_01220, A0A7X2IIB0)
  5-methyltetrahydropteroyltri-L-glutamate + L-homocysteine = tetrahydropteroyltri-L-glutamate + L-methionine [RHEA:21196]

Sub-pathway: L-methionine from L-homocysteine (MetH route)
Step 1 of 1: methionine synthase (EC 2.1.1.13). Genes: metH (GJ700_16200, A0A7X2INS8)
  (6S)-5-methyl-5,6,7,8-tetrahydrofolate + L-homocysteine = (6S)-5,6,7,8-tetrahydrofolate + L-methionine [RHEA:11172]

Sub-pathway: O-succinyl-L-homoserine from L-homoserine
Step 1 of 1: homoserine O-succinyltransferase (EC 2.3.1.46). Genes: metXS (GJ700_16370, A0A7X2IP03)
  L-homoserine + succinyl-CoA = O-succinyl-L-homoserine + CoA [RHEA:22008]

Not placed at a step:
Other members. Genes: GJ700_24920 (A0A7X2IRT3)

Pathway: L-methionine biosynthesis via de novo pathway (amino-acid biosynthesis) in Pseudoduganella rivuli.
